Organism: Avicennia marina
Source: MapMan bin assignment (PLAZA 5.0)

Genes assigned to this bin (1):
- MSTRG.19654

MapMan bin: Protein translocation > endoplasmic reticulum > co-translational insertion system > SRP (signal recognition particle) receptor complex > component SR-alpha
Identifier: 23.3.1.2.1
Parent bin: Protein translocation > endoplasmic reticulum > co-translational insertion system > SRP (signal recognition particle) receptor complex
